# Bacterial secretion system - Anaerocellum diazotrophicum
KEGG pathway cdia03070
Organism: Anaerocellum diazotrophicum (Prokaryotes > Bacteria > other Bacillota > Caldicellulosiruptor)
Derived from the reference map by orthology, which does not show that the pathway is active here.
Only part of this genome's gene assignments is listed here.
Class: Environmental Information Processing > Membrane transport

Gram-negative bacteria secrete a wide range of proteins whose functions include biogenesis of organelles, such as pilli and flagella, nutrient acquisition, virulence, and efflux of drugs and other toxins. Six distinct secretion systems have been shown to mediate protein export through the inner and outer membranes of Gram-negative bacteria. These pathways are highly conserved throughout the Gram-negative bacterial species. In Gram-positive bacteria, secreted proteins are commonly translocated across the single membrane by the Sec pathway or the two-arginine (Tat) pathway.

Genes:
  secA (CaldiYA01_04840): protein translocase subunit SecA [K03070; EC 7.4.2.8]
  secD (CaldiYA01_18290): preprotein translocase subunit SecD [K03072]
  secF (CaldiYA01_18280): preprotein translocase subunit SecF [K03074]
  secY (CaldiYA01_08140): preprotein translocase subunit SecY [K03076]
  CaldiYA01_15350: signal recognition particle protein [K03106; EC 3.6.5.4]
  ftsY (CaldiYA01_13360): fused signal recognition particle receptor [K03110]
  CaldiYA01_15740: ABC transporter ATP-binding protein [K11004]
